Pathway: Sulfur relay system - Plasmodium adleri
KEGG pathway plag04122
Organism: Plasmodium adleri (Eukaryotes > Protists > Alveolates > Apicomplexans)
Derived from the reference map by orthology, which does not show that the pathway is active here.
Class: Genetic Information Processing > Folding, sorting and degradation

Interactions and regulation (reference wiring, genes placed by orthology)
* Key: -> activation, -| inhibition, => induced expression, =| repressed expression, --- binding, -+- dissociation, ..> indirect effect, -/- lost interaction, ... state change.
* PADL01_0724900 -> PADL01_1206800
* PADL01_1206800 -> PADL01_1364300
* PADL01_0610900 -> PADL01_1441000
* PADL01_0724900 -> PADL01_1364300
* PADL01_1136300 -> PADL01_1364300

Genes
* PADL01_1206800 (39742776): thiosulfate/3-mercaptopyruvate sulfurtransferase [K01011; EC 2.8.1.1, 2.8.1.2]
* PADL01_0724900 (39741175): cysteine desulfurase [K04487; EC 2.8.1.7]
* PADL01_1364300 (39743890): adenylyltransferase and sulfurtransferase [K11996; EC 2.7.7.80, 2.8.1.11]
* PADL01_1136300 (39742608): ubiquitin related modifier 1 [K12161]
* PADL01_0610900 (39740743): cytoplasmic tRNA 2-thiolation protein 1 [K14168; EC 2.7.7.-]
* PADL01_1441000 (39744347): cytoplasmic tRNA 2-thiolation protein 2 [K14169]
